Cell wall organisation > cell wall proteins > hydroxyproline-rich glycoprotein activities > arabinogalactan-protein activities
Calamus simplicifolius, MapMan bin assignment (PLAZA 5.0)

Identifier: 21.4.1.1
Parent bin: Cell wall organisation > cell wall proteins > hydroxyproline-rich glycoprotein activities
Child terms with annotated genes: Cell wall organisation > cell wall proteins > hydroxyproline-rich glycoprotein activities > arabinogalactan-protein activities > classical arabinogalactan protein (1); Cell wall organisation > cell wall proteins > hydroxyproline-rich glycoprotein activities > arabinogalactan-protein activities > lysine-rich arabinogalactan protein (3); Cell wall organisation > cell wall proteins > hydroxyproline-rich glycoprotein activities > arabinogalactan-protein activities > Fasciclin-type arabinogalactan protein (FLA) (28); Cell wall organisation > cell wall proteins > hydroxyproline-rich glycoprotein activities > arabinogalactan-protein activities > Xylogen-type arabinogalactan protein (XYP/XYLP) (16); Cell wall organisation > cell wall proteins > hydroxyproline-rich glycoprotein activities > arabinogalactan-protein activities > arabinogalactan protein glycosylation (8)

Cell wall organisation > cell wall proteins > hydroxyproline-rich glycoprotein activities > arabinogalactan-protein activities > classical arabinogalactan protein (1):
CALSI_Maker00048724

Cell wall organisation > cell wall proteins > hydroxyproline-rich glycoprotein activities > arabinogalactan-protein activities > lysine-rich arabinogalactan protein (3):
CALSI_Maker00049496, CALSI_Maker00033103, CALSI_Maker00030918

Cell wall organisation > cell wall proteins > hydroxyproline-rich glycoprotein activities > arabinogalactan-protein activities > Fasciclin-type arabinogalactan protein (FLA) (28):
CALSI_Maker00004098, CALSI_Maker00005656, CALSI_Maker00007595, CALSI_Maker00014855, CALSI_Maker00015428, CALSI_Maker00019115, CALSI_Maker00020096, CALSI_Maker00020275, CALSI_Maker00020886, CALSI_Maker00024519, CALSI_Maker00031671, CALSI_Maker00032591, CALSI_Maker00032610, CALSI_Maker00033300, CALSI_Maker00034283, CALSI_Maker00034729, CALSI_Maker00035040, CALSI_Maker00036199, CALSI_Maker00036225, CALSI_Maker00039583, CALSI_Maker00041563, CALSI_Maker00042507, CALSI_Maker00044080, CALSI_Maker00045658, CALSI_Maker00045659,
CALSI_Maker00046899, CALSI_Maker00048724, CALSI_Maker00050363

Cell wall organisation > cell wall proteins > hydroxyproline-rich glycoprotein activities > arabinogalactan-protein activities > Xylogen-type arabinogalactan protein (XYP/XYLP) (16):
CALSI_Maker00042563, CALSI_Maker00016083, CALSI_Maker00007055, CALSI_Maker00036005, CALSI_Maker00039999, CALSI_Maker00020217, CALSI_Maker00020238, CALSI_Maker00016071, CALSI_Maker00030305, CALSI_Maker00014442, CALSI_Maker00035935, CALSI_Maker00042400, CALSI_Maker00020240, CALSI_Maker00040000, CALSI_Maker00005068, CALSI_Maker00021962

Cell wall organisation > cell wall proteins > hydroxyproline-rich glycoprotein activities > arabinogalactan-protein activities > arabinogalactan protein glycosylation (8):
CALSI_Maker00010288, CALSI_Maker00026232, CALSI_Maker00009366, CALSI_Maker00041187, CALSI_Maker00001768, CALSI_Maker00025914, CALSI_Maker00007669, CALSI_Maker00024883
